Organism: Carnobacterium divergens DSM 20623. Proteins placed by automatic annotation (unreviewed entries).

Sub-pathway: (S)-tetrahydrodipicolinate from L-aspartate
Step 1 of 4: aspartate kinase (EC 2.7.2.4). Genes: IV74_GL001418 (A0A0R2HUF0), IV74_GL001067 (A0A0R2I7J0)
  L-aspartate + ATP = 4-phospho-L-aspartate + ADP [RHEA:23776]
Step 2 of 4: aspartate-semialdehyde dehydrogenase (EC 1.2.1.11). Genes: asd (IV74_GL002065, A0A0R2HNK7)
  L-aspartate 4-semialdehyde + phosphate + NADP(+) = 4-phospho-L-aspartate + NADPH + H(+) [RHEA:24284]
Step 3 of 4: 4-hydroxy-tetrahydrodipicolinate synthase (EC 4.3.3.7). Genes: dapA (IV74_GL002064, A0A0R2HNM1)
  L-aspartate 4-semialdehyde + pyruvate = (2S,4S)-4-hydroxy-2,3,4,5-tetrahydrodipicolinate + H2O + H(+) [RHEA:34171]
Step 4 of 4: 4-hydroxy-tetrahydrodipicolinate reductase (EC 1.17.1.8). Genes: dapB (IV74_GL001954, A0A0R2HUY8)
  (S)-2,3,4,5-tetrahydrodipicolinate + NADP(+) + H2O = (2S,4S)-4-hydroxy-2,3,4,5-tetrahydrodipicolinate + NADPH + H(+) [RHEA:35331]
  (S)-2,3,4,5-tetrahydrodipicolinate + NAD(+) + H2O = (2S,4S)-4-hydroxy-2,3,4,5-tetrahydrodipicolinate + NADH + H(+) [RHEA:35323]

Sub-pathway: LL-2,6-diaminopimelate from (S)-tetrahydrodipicolinate (acetylase route)
Step 1 of 3: tetrahydrodipicolinate N-acetyltransferase (EC 2.3.1.89). Genes: dapH (IV74_GL002370, A0A0R2HPL4)
  (S)-2,3,4,5-tetrahydrodipicolinate + acetyl-CoA + H2O = L-2-acetamido-6-oxoheptanedioate + CoA [RHEA:13085]
Step 3 of 3: N-acetyldiaminopimelate deacetylase (EC 3.5.1.47). Genes: IV74_GL002369 (A0A0R2HQQ1)
  N-acetyl-(2S,6S)-2,6-diaminopimelate + H2O = (2S,6S)-2,6-diaminopimelate + acetate [RHEA:20405]

Sub-pathway: LL-2,6-diaminopimelate from (S)-tetrahydrodipicolinate (succinylase route)
Step 3 of 3: succinyl-diaminopimelate desuccinylase (EC 3.5.1.18). Genes: IV74_GL000122 (A0A0R2HX62)
  N-succinyl-(2S,6S)-2,6-diaminopimelate + H2O = (2S,6S)-2,6-diaminopimelate + succinate [RHEA:22608]

Sub-pathway: DL-2,6-diaminopimelate from LL-2,6-diaminopimelate
Step 1 of 1: diaminopimelate epimerase (EC 5.1.1.7). Genes: dapF (IV74_GL002206, A0A0R2HQ75)
  (2S,6S)-2,6-diaminopimelate = meso-2,6-diaminopimelate [RHEA:15393]

Sub-pathway: L-lysine from DL-2,6-diaminopimelate
Step 1 of 1: diaminopimelate decarboxylase (EC 4.1.1.20). Genes: lysA (IV74_GL001974, A0A0R2HND3)
  meso-2,6-diaminopimelate + H(+) = L-lysine + CO2 [RHEA:15101]

Pathway: L-lysine biosynthesis via DAP pathway (amino-acid biosynthesis) in Carnobacterium divergens DSM 20623.
